4-aminobutanoate degradation in Drosophila yakuba

Class: Amino-acid degradation. Proteins placed by automatic annotation (unreviewed entries).

Member: succinate-semialdehyde dehydrogenase (NAD(+)) (EC 1.2.1.24); succinate-semialdehyde dehydrogenase [NAD(P)(+)] (EC 1.2.1.16). Genes: Dyak\GE10681 (Dyak_GE10681, B4PTI5)
  succinate semialdehyde + NAD(+) + H2O = succinate + NADH + 2 H(+) [RHEA:13217]
